# Autophagy - other - Maylandia zebra (zebra mbuna)
KEGG pathway mze04136
Organism: Maylandia zebra (zebra mbuna) (Eukaryotes > Animals > Fishes > other Teleostei)
Derived from the reference map by orthology, which does not show that the pathway is active here.
Class: Cellular Processes > Transport and catabolism

Autophagy is a degradative pathway for the removal of cytoplasmic materials in eukaryotic cells, and is characterized by the formation of a double-membrane structure called the autophagosome, either in a housekeeping capacity or during stress and senescence. The process of autophagy could be divided into several stages: induction, vesicle nucleation, elongation and closure, and fusion and digestion. Most essential autophagic machineries are conserved throughout eukaryotes (see map04140 for animals and map04138 for fungi). This map is for other eukaryotes including plants and protists, where autophagy related genes (ATGs) play similar roles in the life cycle. However, autophagy has been relatively less studied in lower eukaryotes.

## Interactions and regulation (reference wiring, genes placed by orthology)
* rptor binds mtor.
* mtor binds mlst8.
* The complex of rptor + mtor + mlst8 inhibits the complex of ulk2 + atg13 + atg101 by phosphorylation.
* The complex of rptor + mtor + mlst8 activates igbp1.
* igbp1 activates ppp2cab/ppp2cb/101487597 [PPP2C].
* ppp2cab/ppp2cb/101487597 [PPP2C] inhibits the complex of ulk2 + atg13 + atg101 by dephosphorylation.
* ulk2 activates atg13.
* atg13 binds atg101.
* pik3c3 activates 1-Phosphatidyl-D-myo-inositol by phosphorylation.
* atg10 activates atg12.
* atg5 binds atg12.
* atg16l1 binds the complex of atg12 + atg5.
* The complex of atg16l1 + atg12 + atg5 indirectly activates gabarapl2 group (gabarapl2, gabarapa, zgc:92606, 101473761 [GABARAP], 112435145 [GABARAP]).
* The complex of atg16l1 + atg12 + atg5 activates atg3.
* atg3 activates gabarapl2 group.
* atg4da group (atg4da, atg4c, atg4b, 101483721 [ATG4]) activates gabarapl2 group.
* atg4da group inhibits the complex of gabarapl2 group + Phosphatidylethanolamine.
* atg7 activates atg12 and gabarapl2 group.

## Genes
* pik3c3 (101485817): phosphatidylinositol 3-kinase catalytic subunit type 3 isoform X2 [K00914; EC 2.7.1.137]
* ppp2cab (101470047): serine/threonine-protein phosphatase 2A catalytic subunit alpha isoform [K04382; EC 3.1.3.16]
* ppp2cb (101479611): serine/threonine-protein phosphatase 2A catalytic subunit beta isoform [K04382; EC 3.1.3.16]
* 101487597: serine/threonine-protein phosphatase 2A catalytic subunit alpha isoform [K04382; EC 3.1.3.16]
* mtor (101471360): serine/threonine-protein kinase mTOR [K07203; EC 2.7.11.1]
* rptor (101472178): regulatory-associated protein of mTOR isoform X1 [K07204]
* mlst8 (101472270): target of rapamycin complex subunit LST8 [K08266]
* ulk2 (101479468): serine/threonine-protein kinase ULK2 [K08269; EC 2.7.11.1]
* atg13 (101468081): autophagy-related protein 13 isoform X1 [K08331]
* pik3r4 (101487246): phosphoinositide 3-kinase regulatory subunit 4 [K08333; EC 2.7.11.1]
* becn1 (101470672): beclin-1 [K08334]
* atg12 (101486009): ubiquitin-like protein ATG12 [K08336]
* atg7 (101484318): ubiquitin-like modifier-activating enzyme ATG7 [K08337]
* atg5 (101480416): autophagy protein 5 isoform X1 [K08339]
* zgc:92606 (101467473): gamma-aminobutyric acid receptor-associated protein-like 1 [K08341]
* gabarapl2 (101471919): gamma-aminobutyric acid receptor-associated protein-like 2 [K08341]
* 101473761: gamma-aminobutyric acid receptor-associated protein-like 2 [K08341]
* gabarapa (101483169): gamma-aminobutyric acid receptor-associated protein [K08341]
* 112435145: gamma-aminobutyric acid receptor-associated protein-like 2 [K08341]
* atg4da (101476006): cysteine protease ATG4D [K08342; EC 3.4.22.-]
* atg4c (101479434): cysteine protease ATG4C [K08342; EC 3.4.22.-]
* atg4b (101482235): cysteine protease ATG4B [K08342; EC 3.4.22.-]
* 101483721: cysteine protease ATG4D isoform X1 [K08342; EC 3.4.22.-]
* atg3 (101473950): ubiquitin-like-conjugating enzyme ATG3 [K08343]
* igbp1 (101465606): immunoglobulin-binding protein 1 [K17606]
* atg10 (101467642): ubiquitin-like-conjugating enzyme ATG10 isoform X1 [K17888]
* atg16l1 (101485162): autophagy-related protein 16-1 isoform X1 [K17890]
* atg2a (101465525): autophagy-related protein 2 homolog A [K17906]
* atg2b (101487020): autophagy-related protein 2 homolog B [K17906]
* atg9b (101470365): autophagy-related protein 9A [K17907]
* atg9a (101471315): autophagy-related protein 9A [K17907]
* wipi1 (101465687): WD repeat domain phosphoinositide-interacting protein 1 isoform X1 [K17908]
* wipi2 (101471896): WD repeat domain phosphoinositide-interacting protein 2 isoform X4 [K17908]
* atg101 (101487195): autophagy-related protein 101 [K19730]
